Organism: Bacteroides stercoris ATCC 43183
Category: Metabolite Pathway / Metabolic
Propagated by homology from SMP0000940

## Summary
The sulfur metabolism pathway starts in three possible ways. The first is the uptake of sulfate through an active transport reaction via a sulfate transport system containing an ATP-binding protein which hydrolyses ATP. Sulfate is converted by the sulfate adenylyltransferase enzymatic complex to adenosine phosphosulfate through the addition of adenine from a molecule of ATP, along with one phosphate group. Adenosine phosphosulfate is further converted to phoaphoadenosine phosphosulfate through an ATP hydrolysis and dehydrogenation reaction by the adenylyl-sulfate kinase. Phoaphoadenosine phosphosulfate is finally dehydrogenated and converted to sulfite by phosphoadenosine phosphosulfate reductase. This reaction requires magnesium, and adenosine 3',5'-diphosphate is the bi-product. A thioredoxin is also oxidized. Sulfite can also be produced from the dehydrogenation of cyanide along with the conversion of thiosulfate to thiocyanate by the thiosulfate sulfurtransferase enzymatic complex. Sulfite next undergoes a series of reactions that lead to the production of pyruvic acid, which is a precursor for pathways such as gluconeogenesis. The first reaction in this series is the conversion of sulfite to hydrogen sulfide through hygrogenation and the deoxygenation of sulfite to form a water molecule. The reaction is catalyzed by the sulfite reductase [NADPH] flavoprotein alpha and beta components. Siroheme, 4Fe-4S, flavin mononucleotide, and FAD function as cofactors or prosthetic groups. Hydrogen sulfide next undergoes dehydrogenation in a reversible reaction to form L-Cysteine and acetic acid, via the cysteine synthase complex and the coenzyme pyridoxal 5'-phosphate. L-Cysteine is dehydrogenated and converted to 2-aminoacrylic acid (a bronsted acid) and hydrogen sulfide(which may be reused) by a larger enzymatic complex composed of cysteine synthase A/B, protein malY, cystathionine-β-lyase, and tryptophanase, along with the coenzyme pyridoxal 5'-phosphate. 2-aminoacrylic acid isomerizes to 2-iminopropanoate, which along with a water molecule and a hydrogen ion is lastly converted to pyruvic acid and ammonium in a spontaneous fashion. The second possible initial starting point for sulfur metabolism is the import of taurine(an alternate sulfur source) into the cytoplasm via the taurine ABC transporter complex. Taurine, oxoglutaric acid, and oxygen are converted to sulfite by the alpha-ketoglutarate-dependent taurine dioxygenase. Carbon dioxide, succinic acid, and aminoacetaldehyde are bi-products of this reaction. Sulfite next enters pyruvic acid synthesis as already described. The third variant of sulfur metabolism starts with the import of an alkyl sulfate, in this case 1-butanesulfonate, into the cytoplasm via an aliphatic sulfonate ABC transporter complex which hydrolyses ATP. 1-butanesulfonate is dehydrogenated and along with oxygen is converted to sulfite and betaine aldehyde by the FMNH2-dependent alkanesulfonate monooxygenase enzyme. Water and flavin mononucleotide(which is used in a subsequent reaction as a prosthetic group) are also produced. Sulfite is next converted to pyruvic acid by the process already described.

## Reactions among these elements
1. 2-Aminoacrylic acid => 2-iminopropanoate
2. 2-iminopropanoate + Water + Hydrogen Ion => Ammonium + Pyruvic acid
3. O-Acetylserine + Hydrogen sulfide => Hydrogen Ion + Acetic acid + L-Cysteine; enzyme: cysteine synthase
4. O-Acetylserine => Hydrogen Ion + Acetic acid + L-Cysteine; enzyme: cysteine synthase
5. Adenosine triphosphate + Adenosine phosphosulfate => Adenosine diphosphate + Phosphoadenosine phosphosulfate; enzyme: Adenylyl-sulfate kinase

## Proteins
Spermidine/putrescine import ATP-binding protein PotA; Sulfate adenylyltransferase subunit 2; Sulfate adenylyltransferase subunit 1; Adenylyl-sulfate kinase; Oxidoreductase; Dihydroorotate dehydrogenase; Cysteine synthase; 3'(2'),5'-bisphosphate nucleotidase cysQ; Glutamate synthase; Pyruvate dehydrogenase

## Genes in the diagram
BACSTE_00824, potA, cysD, BACSTE_02688, cysK, BACSTE_00825

## Compounds and other labels in the diagram
1-butanesulfonate; 2-Aminoacrylic acid; 2-iminopropanoate; Acetic acid; Acetylhomoserine; Adenosine 3',5'-diphosphate; Adenosine diphosphate; Adenosine phosphosulfate; Adenosine triphosphate; Aminoacetaldehyde; Ammonium; Carbon dioxide; Cyanide; Disulfide ; Electron; Flavin Mononucleotide; FMNH2; Hydrogen Ion; Hydrogen sulfide; L-Cysteine; Magnesium; NADP; NADPH; O-Acetylserine; oxidized thioredoxin ; Oxoglutaric acid; Oxygen; Phosphate; Phosphoadenosine phosphosulfate; Protein; Pyridine; Pyridoxal 5'-phosphate; Pyrophosphate; Pyruvic acid; reduced thioredoxin; Succinic acid; Sulfate; Sulfite; Taurine; Thiocyanate; Thiosulfate; Water; Betaine aldehyde

Pathway: Sulfur Metabolism (Butanesulfonate) (SMP0419485)